A KEGG organism pathway
Organism: Parabacteroides johnsonii (Prokaryotes > Bacteria > Bacteroidota > Parabacteroides)
Projected from a reference pathway through KEGG orthologs, so not all of it need apply to this organism.

Reactions:
* D-Glucose 1-phosphate => dTDP-glucose. dTTP + D-Glucose 1-phosphate <=> Diphosphate + dTDP-glucose (R02328, EC 2.7.7.24). Catalysed by glucose-1-phosphate thymidylyltransferase: rfbA (LK449_04195).
* dTDP-glucose => dTDP-4-oxo-6-deoxy-D-glucose. dTDP-glucose <=> dTDP-4-oxo-6-deoxy-D-glucose + H2O (R06513, EC 4.2.1.46). Catalysed by dTDP-glucose 4,6-dehydratase: rfbB (LK449_04710).

Name of this pathway: Acarbose and validamycin biosynthesis - Parabacteroides johnsonii
KEGG pathway pjo00525
Class: Metabolism > Biosynthesis of other secondary metabolites
